DNA replication - Ruegeria sp. THAF33
KEGG pathway rut03030
Organism: Ruegeria sp. THAF33 (Prokaryotes > Bacteria > Alphaproteobacteria > Ruegeria)
Genes are placed on KEGG's reference pathway by orthology. The organism may not use every step.
Class: Genetic Information Processing > Replication and repair

[Genes]
- polC (FIU92_06165): DNA polymerase III PolC-type [K02342; EC 2.7.7.7]
- dnaQ (FIU92_16485): DNA polymerase III subunit epsilon [K02342; EC 2.7.7.7]
- FIU92_13395: hypothetical protein [K02342; EC 2.7.7.7]
- dnaE3 (FIU92_18425): DNA polymerase III subunit alpha [K02337; EC 2.7.7.7]
- dnaX2 (FIU92_14295): DNA polymerase III subunit tau [K02343; EC 2.7.7.7]
- dnaX1 (FIU92_10820): DNA polymerase III subunit tau [K02341; EC 2.7.7.7]
- FIU92_14625: DNA polymerase III subunit delta [K02340; EC 2.7.7.7]
- FIU92_08840: DNA polymerase III subunit chi [K02339; EC 2.7.7.7]
- dnaN (FIU92_00010): DNA polymerase III subunit beta [K02338; EC 2.7.7.7]
- dnaB (FIU92_08620): Replicative DNA helicase [K02314; EC 5.6.2.3]
- dnaG (FIU92_05255): DNA primase [K02316; EC 2.7.7.101]
- ssb (FIU92_06420): Single-stranded DNA-binding protein [K03111]
- rnhA (FIU92_02660): Ribonuclease HI [K03469; EC 3.1.26.4]
- rnhB (FIU92_14705): Ribonuclease HII [K03470; EC 3.1.26.4]
- polA (FIU92_15675): DNA polymerase I [K02335; EC 2.7.7.7]
- ligA (FIU92_07355): DNA ligase [K01972; EC 6.5.1.2]
